# CST2
Organism: Homo sapiens

Predicted complexes listed under this subunit:
1. CST1, CST2 [hu.MAP]
2. CST2, VAX2 [hu.MAP3]
3. ABCA8, CST2 [hu.MAP3]
4. ABCA8, CST4, CST1, CRH, CST2, AMY1C, CA6, CST5, PLEKHG6, AKNAD1, C10orf53, RNF141, CRYGN, BPIFA2 [hu.MAP3]